One subsystem of EMBL GEMs Caloramator mitchellensis VF08, a genome-scale metabolic model of Caloramator mitchellensis VF08: 11 reactions and 8 genes.
The model file names no subsystems; reactions are grouped by the subsystem or pathway that their identifiers have in BiGG, VMH, KEGG or MetaCyc, so a group may be only a fragment of its pathway.

reaction | equation | compartment | EC | gene rule | PMID
Adenosylhomocysteinase | S-Adenosyl-L-homocysteine + H2O <-> Adenosine + L-Homocysteine | cytosol | 3.3.1.1 | - | -
Cystathionine beta synthase | L-Homocysteine + L-Serine -> L-Cystathionine + H2O | cytosol | 4.2.1.22 | WP_057979332.1 | -
Cystathionine g lyase | L-Cystathionine + H2O -> 2-Oxobutanoate + L-Cysteine + Ammonium | cytosol | 4.4.1.1 | WP_057979330.1 | -
Methionine synthase | 5-Methyltetrahydrofolate + L-Homocysteine -> H+ + L-Methionine + 5,6,7,8-Tetrahydrofolate | cytosol | 2.1.1.13 | WP_057978485.1 or WP_057979433.1 | -
Methionine adenosyltransferase | ATP + H2O + L-Methionine -> S-Adenosyl-L-methionine + Phosphate + Diphosphate | cytosol | 2.5.1.6 | WP_057976827.1 | -
Cytosine 5 methyltransferase | S-Adenosyl-L-methionine + Cytosine <-> S-Adenosyl-L-homocysteine + H+ + 5-Methylcytosine | cytosol | 2.1.1.37 | - | -
S-adenosylhomocysteine nucleosidase | S-Adenosyl-L-homocysteine + H2O -> Adenine + S-Ribosyl-L-homocysteine | cytosol | 3.2.2.9 | WP_057978772.1 | -
S-ribosylhomocysteine cleavage enzyme | S-Ribosyl-L-homocysteine -> 4,5-dihydroxy-2,3-pentanedione + L-Homocysteine | cytosol | 4.4.1.21 | WP_057979331.1 | -
4,5-dihydroxy-2,3-pentanedione cyclization (spontaneous) | 4,5-dihydroxy-2,3-pentanedione -> (2R,4S)-2-methyl-2,4-dihydroxydihydrofuran-3-one | cytosol | - | none (spontaneous) | -
(2R,4S)-2-methyl-2,3,3,4-tetrahydroxytetrahydrofuran synthesis (spontaneous) | H2O + (2R,4S)-2-methyl-2,4-dihydroxydihydrofuran-3-one -> (2R,4S)-2-methyl-2,3,3,4-tetrahydroxytetrahydrofuran | cytosol | - | none (spontaneous) | -
Methionine g lyase | H2O + L-Methionine -> 2-Oxobutanoate + Ammonium + Methanethiol | cytosol | 4.4.1.11 | WP_057978148.1 | -

Genes: WP_057978772.1, WP_057979330.1, WP_057979332.1, WP_057976827.1, WP_057978148.1, WP_057978485.1, WP_057979433.1, WP_057979331.1

Subsystem: Methionine Metabolism